A KEGG organism pathway
Organism: Tenacibaculum dicentrarchi (Prokaryotes > Bacteria > Bacteroidota > Tenacibaculum)
Derived from the reference map by orthology, which does not show that the pathway is active here.

[Reactions]
* di-trans,poly-cis-Undecaprenyl diphosphate => di-trans,poly-cis-Undecaprenyl phosphate. di-trans,poly-cis-Undecaprenyl diphosphate + H2O <=> di-trans,poly-cis-Undecaprenyl phosphate + Orthophosphate (R05627, EC 3.6.1.27). Catalysed by undecaprenyl-diphosphatase: AUW17_01505; undecaprenyl-diphosphatase: AUW17_02990.

This pathway is Teichoic acid biosynthesis - Tenacibaculum dicentrarchi.
KEGG pathway tdi00552
Class: Metabolism > Glycan biosynthesis and metabolism
